Glutathione metabolism in Aliivibrio sp.
Subsystem of Aliivibrio_sp__A26_bc70__testmultiplegenomes_RAST_fbamodel_SEED_model (TheMEMOLab/SalmonMicrobialGenomeAtlas_SMGA), a genome-scale metabolic model of Aliivibrio sp.. It holds 5 reactions and 12 genes.
The model file names no subsystems; reactions are grouped by the subsystem or pathway that their identifiers have in BiGG, VMH, KEGG or MetaCyc, so a group may be only a fragment of its pathway.

1. gamma-L-Glutamyl-L-cysteine:glycine ligase (ADP-forming) (rxn00351_c0), EC 6.3.2.3
   ATP + Glycine + gamma-Glutamylcysteine -> ADP + Phosphate + GSH + H+  (cytosol_0)
   Genes: Aliivibrio_sp._A26_bc70__testmultiplegenomes.RAST.CDS.564 or Aliivibrio_sp._A26_bc70__testmultiplegenomes.RAST.CDS.671

2. glutathione gamma glutamylaminopeptidase (rxn00350_c0), EC 2.3.2.2, 3.4.19.13
   H2O + GSH <-> L-Glutamate + Cys-Gly  (cytosol_0)
   Genes: Aliivibrio_sp._A26_bc70__testmultiplegenomes.RAST.CDS.4112

3. L-Glutamate:L-cysteine gamma-ligase (ADP-forming) (rxn00646_c0), EC 6.3.2.2
   ATP + L-Glutamate + L-Cysteine -> ADP + Phosphate + H+ + gamma-Glutamylcysteine  (cytosol_0)
   Genes: Aliivibrio_sp._A26_bc70__testmultiplegenomes.RAST.CDS.668 or Aliivibrio_sp._A26_bc70__testmultiplegenomes.RAST.CDS.2337

4. L cysteinylglycine dipeptidase (rxn00650_c0), EC 3.4.11.1, 3.4.11.2, 3.4.11.23
   H2O + Cys-Gly <-> Glycine + L-Cysteine  (cytosol_0)
   Genes: Aliivibrio_sp._A26_bc70__testmultiplegenomes.RAST.CDS.715 or Aliivibrio_sp._A26_bc70__testmultiplegenomes.RAST.CDS.1261 or Aliivibrio_sp._A26_bc70__testmultiplegenomes.RAST.CDS.1524 or (Aliivibrio_sp._A26_bc70__testmultiplegenomes.RAST.CDS.538 or Aliivibrio_sp._A26_bc70__testmultiplegenomes.RAST.CDS.872) or Aliivibrio_sp._A26_bc70__testmultiplegenomes.RAST.CDS.1261 or Aliivibrio_sp._A26_bc70__testmultiplegenomes.RAST.CDS.2261

5. glutathione:NADP+ oxidoreductase (rxn00086_c0), EC 1.6.4.2, 1.8.1.7
   NADP + 2 GSH <-> NADPH + H+ + Oxidized glutathione  (cytosol_0)
   Genes: Aliivibrio_sp._A26_bc70__testmultiplegenomes.RAST.CDS.193